N-acetylmuramate degradation in Flavobacterium nackdongense

Class: Amino-sugar metabolism. Proteins placed by automatic annotation (unreviewed entries).

Member: N-acetylmuramic acid 6-phosphate etherase (EC 4.2.1.126). Genes: murQ (E1750_05150, A0A4P6YC61)
  N-acetyl-D-muramate 6-phosphate + H2O = N-acetyl-D-glucosamine 6-phosphate + (R)-lactate [RHEA:26410]
